Peptidoglycan biosynthesis in Cylindrospermum stagnale PCC 7417

Class: Cell wall biogenesis. Proteins placed by automatic annotation (unreviewed entries).

Member: D-alanine--D-alanine ligase (EC 6.3.2.4). Genes: ddl (Cylst_0973, K9WUT8)
  2 D-alanine + ATP = D-alanyl-D-alanine + ADP + phosphate + H(+) [RHEA:11224]
Member: UDP-N-acetylmuramate dehydrogenase (EC 1.3.1.98). Genes: murB (Cylst_5373, K9X411)
  UDP-N-acetyl-alpha-D-muramate + NADP(+) = UDP-N-acetyl-3-O-(1-carboxyvinyl)-alpha-D-glucosamine + NADPH + H(+) [RHEA:12248]
Member: glutamate racemase (EC 5.1.1.3). Genes: murI (Cylst_4887, K9X4B2)
  L-glutamate = D-glutamate [RHEA:12813]
Member: UDP-N-acetylmuramoyl-L-alanine--D-glutamate ligase (EC 6.3.2.9); UDP-N-acetylmuramoyl-L-alanine--L-glutamate ligase (EC 6.3.2.53). Genes: murD2 (Cylst_2103, K9WXU7)
  UDP-N-acetyl-alpha-D-muramoyl-L-alanine + D-glutamate + ATP = UDP-N-acetyl-alpha-D-muramoyl-L-alanyl-D-glutamate + ADP + phosphate + H(+) [RHEA:16429]
  UDP-N-acetyl-alpha-D-muramoyl-L-alanine + L-glutamate + ATP = UDP-N-acetyl-alpha-D-muramoyl-L-alanyl-L-glutamate + ADP + phosphate + H(+) [RHEA:58816]
Member: UDP-N-acetylglucosamine 1-carboxyvinyltransferase (EC 2.5.1.7). Genes: murA (Cylst_0375, K9WQR5)
  phosphoenolpyruvate + UDP-N-acetyl-alpha-D-glucosamine = UDP-N-acetyl-3-O-(1-carboxyvinyl)-alpha-D-glucosamine + phosphate [RHEA:18681]
Member: UDP-N-acetylmuramate--L-alanine ligase (EC 6.3.2.8). Genes: murC (Cylst_5374, K9X5P4)
  UDP-N-acetyl-alpha-D-muramate + L-alanine + ATP = UDP-N-acetyl-alpha-D-muramoyl-L-alanine + ADP + phosphate + H(+) [RHEA:23372]
Member: UDP-N-acetylmuramoyl-L-alanyl-D-glutamate--2,6-diaminopimelate ligase (EC 6.3.2.13). Genes: murE (Cylst_3230, K9WYV4)
  UDP-N-acetyl-alpha-D-muramoyl-L-alanyl-D-glutamate + meso-2,6-diaminopimelate + ATP = UDP-N-acetyl-alpha-D-muramoyl-L-alanyl-gamma-D-glutamyl-meso-2,6-diaminopimelate + ADP + phosphate + H(+) [RHEA:23676]
Member: peptidoglycan glycosyltransferase (EC 2.4.99.28). Genes: rodA (Cylst_3184, K9X0P9)
  [GlcNAc-(1->4)-Mur2Ac(oyl-L-Ala-gamma-D-Glu-L-Lys-D-Ala-D-Ala)](n)-di-trans,octa-cis-undecaprenyl diphosphate + beta-D-GlcNAc-(1->4)-Mur2Ac(oyl-L-Ala-gamma-D-Glu-L-Lys-D-Ala-D-Ala)-di-trans,octa-cis-undecaprenyl diphosphate = [GlcNAc-(1->4)-Mur2Ac(oyl-L-Ala-gamma-D-Glu-L-Lys-D-Ala-D-Ala)](n+1)-di-trans,octa-cis-undecaprenyl diphosphate + di-trans,octa-cis-undecaprenyl diphosphate + H(+) [RHEA:23708]
Member: UDP-N-acetylmuramoyl-tripeptide--D-alanyl-D-alanine ligase (EC 6.3.2.10). Genes: murF (Cylst_0965, K9WU02)
  D-alanyl-D-alanine + UDP-N-acetyl-alpha-D-muramoyl-L-alanyl-gamma-D-glutamyl-meso-2,6-diaminopimelate + ATP = UDP-N-acetyl-alpha-D-muramoyl-L-alanyl-gamma-D-glutamyl-meso-2,6-diaminopimeloyl-D-alanyl-D-alanine + ADP + phosphate + H(+) [RHEA:28374]
Member: phospho-N-acetylmuramoyl-pentapeptide-transferase (EC 2.7.8.13). Genes: mraY (Cylst_4937, K9X4G1)
  UDP-N-acetyl-alpha-D-muramoyl-L-alanyl-gamma-D-glutamyl-meso-2,6-diaminopimeloyl-D-alanyl-D-alanine + di-trans,octa-cis-undecaprenyl phosphate = di-trans,octa-cis-undecaprenyl diphospho-N-acetyl-alpha-D-muramoyl-L-alanyl-D-glutamyl-meso-2,6-diaminopimeloyl-D-alanyl-D-alanine + UMP [RHEA:28386]
Member: undecaprenyldiphospho-muramoylpentapeptide beta-N-acetylglucosaminyltransferase (EC 2.4.1.227). Genes: murG (Cylst_4063, K9X124)
  di-trans,octa-cis-undecaprenyl diphospho-N-acetyl-alpha-D-muramoyl-L-alanyl-D-glutamyl-meso-2,6-diaminopimeloyl-D-alanyl-D-alanine + UDP-N-acetyl-alpha-D-glucosamine = di-trans,octa-cis-undecaprenyl diphospho-[N-acetyl-alpha-D-glucosaminyl-(1->4)]-N-acetyl-alpha-D-muramoyl-L-alanyl-D-glutamyl-meso-2,6-diaminopimeloyl-D-alanyl-D-alanine + UDP + H(+) [RHEA:31227]
Member: lipid II isoglutaminyl synthase (glutamine-hydrolyzing) (EC 6.3.5.13); glutaminase (EC 3.5.1.2). Genes: gatD (Cylst_1302, K9WTT2)
  beta-D-GlcNAc-(1->4)-Mur2Ac(oyl-L-Ala-gamma-D-Glu-L-Lys-D-Ala-D-Ala)-di-trans,octa-cis-undecaprenyl diphosphate + L-glutamine + ATP + H2O = beta-D-GlcNAc-(1->4)-Mur2Ac(oyl-L-Ala-D-isoglutaminyl-L-Lys-D-Ala-D-Ala)-di-trans,octa-cis-undecaprenyl diphosphate + L-glutamate + ADP + phosphate + H(+) [RHEA:57928]
  L-glutamine + H2O = L-glutamate + NH4(+) [RHEA:15889]
Member: lipid II isoglutaminyl synthase (glutamine-hydrolyzing) (EC 6.3.5.13). Genes: murT (Cylst_1298, K9WUW4)
  beta-D-GlcNAc-(1->4)-Mur2Ac(oyl-L-Ala-gamma-D-Glu-L-Lys-D-Ala-D-Ala)-di-trans,octa-cis-undecaprenyl diphosphate + L-glutamine + ATP + H2O = beta-D-GlcNAc-(1->4)-Mur2Ac(oyl-L-Ala-D-isoglutaminyl-L-Lys-D-Ala-D-Ala)-di-trans,octa-cis-undecaprenyl diphosphate + L-glutamate + ADP + phosphate + H(+) [RHEA:57928]
  beta-D-GlcNAc-(1->4)-Mur2Ac(oyl-L-Ala-gamma-D-O-P-Glu-L-Lys-D-Ala-D-Ala)-di-trans,octa-cis-undecaprenyl diphosphate + NH4(+) = beta-D-GlcNAc-(1->4)-Mur2Ac(oyl-L-Ala-D-isoglutaminyl-L-Lys-D-Ala-D-Ala)-di-trans,octa-cis-undecaprenyl diphosphate + phosphate + H(+) [RHEA:57932]
  beta-D-GlcNAc-(1->4)-Mur2Ac(oyl-L-Ala-gamma-D-Glu-L-Lys-D-Ala-D-Ala)-di-trans,octa-cis-undecaprenyl diphosphate + ATP = beta-D-GlcNAc-(1->4)-Mur2Ac(oyl-L-Ala-gamma-D-O-P-Glu-L-Lys-D-Ala-D-Ala)-di-trans,octa-cis-undecaprenyl diphosphate + ADP [RHEA:59488]
Member: UDP-N-acetyl-alpha-D-muramoyl-L-alanyl-L-glutamate epimerase (EC 5.1.1.23). Genes: murL (Cylst_2487, K9WWE4)
  UDP-N-acetyl-alpha-D-muramoyl-L-alanyl-L-glutamate + ATP + H2O = UDP-N-acetyl-alpha-D-muramoyl-L-alanyl-D-glutamate + AMP + diphosphate + H(+) [RHEA:58812]
Other members. Genes: Cylst_1066 (K9WV28), Cylst_1705 (K9WWT2), Cylst_4093 (K9X0R0), Cylst_4227 (K9X132), murJ (Cylst_3939, K9X1X7), Cylst_4092 (K9X298)
